# Central carbon metabolism in cancer - Mus caroli (Ryukyu mouse)
KEGG pathway mcal05230
Organism: Mus caroli (Ryukyu mouse) (Eukaryotes > Animals > Mammals > Rodents)
Derived from the reference map by orthology, which does not show that the pathway is active here.
Class: Human Diseases > Cancer: overview

Malignant transformation of cells requires specific adaptations of cellular metabolism to support growth and survival. In the early twentieth century, Otto Warburg established that there are fundamental differences in the central metabolic pathways operating in malignant tissue. He showed that cancer cells consume a large amount of glucose, maintain high rate of glycolysis and convert a majority of glucose into lactic acid even under normal oxygen concentrations (Warburg's Effects). More recently, it has been recognized that the 'Warburg effect' encompasses a similarly increased utilization of glutamine. From the intermediate molecules provided by enhanced glycolysis and glutaminolysis, cancer cells synthesize most of the macromolecules required for the duplication of their biomass and genome. These cancer-specific alterations represent a major consequence of genetic mutations and the ensuing changes of signalling pathways in cancer cells. Three transcription factors, c-MYC, HIF-1 and p53, are key regulators and coordinate regulation of cancer metabolism in different ways, and many other oncogenes and tumor suppressor genes cluster along the signaling pathways that regulate c-MYC, HIF-1 and p53.

[Interactions and regulation (reference wiring, genes placed by orthology)]
Tp53 indirectly activates Sco2.
Sirt6 inhibits Myc and Hif1a.
Kit group (Kit, Met, Ret, Egfr, Erbb2, Ntrk1, Ntrk3, Pdgfra, Pdgfrb, Fgfr1, Fgfr2, Fgfr3, Flt3) indirectly activates Hras/Kras/Nras.
Hras/Kras/Nras activates Raf1.
Raf1 activates Map2k1/Map2k2 by phosphorylation.
Map2k1/Map2k2 activates Mapk3/Mapk1 by phosphorylation.
Mapk3/Mapk1 activates Myc by phosphorylation.
Myc induces expression of Gls/Gls2, Slc1a5, Slc2a2, Slc2a1, Hk2 group (Hk2, Hk1, Hkdc1, Hk3), Pgam1/Pgam2, Pkm and Ldhal6b group (Ldhal6b, Ldhb, 110296103 [LDH], 110297508 [LDH], 110297509 [LDH]).
Tp53 has lost its interaction with Sco2.
Tp53 has lost its interaction with G6pd/110294683 [G6PD] and Slc2a1/Slc2a2.
Sirt6 has lost its interaction with Myc and Hif1a.
Hif1a induces expression of Slc2a1, Hk2 group, Pgam1/Pgam2, Ldhal6b group, Pkm, Pfkl/Pfkp/Pfkm and Pdk1.
Egfr indirectly activates Pik3ca group (Pik3ca, Pik3cd, Pik3cb, Pik3r3, Pik3r2, Pik3r1).
Pik3ca group indirectly activates Akt3/Akt2/Akt1.
Akt3/Akt2/Akt1 indirectly activates Mtor.
Mtor indirectly activates Hif1a and Slc7a5.
Erbb2 indirectly activates Pik3ca group.
Met indirectly activates Pik3ca group.
Tp53 has lost its interaction with Tigar and Pten.
Pdk1 inhibits Pdha1/Pdha2/Pdhb.

[Genes]
Ldhal6b (110284102): L-lactate dehydrogenase A-like 6B [K00016; EC 1.1.1.27]
Pdgfrb (110284880): platelet-derived growth factor receptor beta isoform X2 [K05089; EC 2.7.10.1]
110284994: isocitrate dehydrogenase [K00031; EC 1.1.1.42]
Pten (110285202): phosphatidylinositol 3,4,5-trisphosphate 3-phosphatase and dual-specificity protein phosphatase PTEN [K01110; EC 3.1.3.16, 3.1.3.48, 3.1.3.67]
Pgam1 (110285594): phosphoglycerate mutase 1 [K01834; EC 5.4.2.11]
Pdha1 (110286532): pyruvate dehydrogenase E1 component subunit alpha, somatic form, mitochondrial [K00161; EC 1.2.4.1]
G6pd (110287186): glucose-6-phosphate 1-dehydrogenase [K00036; EC 1.1.1.49, 1.1.1.363]
Pik3ca (110290798): phosphatidylinositol 4,5-bisphosphate 3-kinase catalytic subunit alpha isoform [K00922; EC 2.7.1.153]
Nras (110290873): GTPase NRas [K07828]
Ntrk1 (110290875): high affinity nerve growth factor receptor isoform X1 [K03176; EC 2.7.10.1]
Slc2a2 (110291094): solute carrier family 2, facilitated glucose transporter member 2 isoform X1 [K07593]
Pdha2 (110291389): pyruvate dehydrogenase E1 component subunit alpha, testis-specific form, mitochondrial [K00161; EC 1.2.4.1]
Pik3cd (110292183): phosphatidylinositol 4,5-bisphosphate 3-kinase catalytic subunit delta isoform isoform X1 [K00922; EC 2.7.1.153]
Slc2a1 (110292203): solute carrier family 2, facilitated glucose transporter member 1 [K07299]
Gls (110292585): glutaminase kidney isoform, mitochondrial isoform X1 [K01425; EC 3.5.1.2]
Pik3r3 (110292624): phosphatidylinositol 3-kinase regulatory subunit gamma [K02649]
Mtor (110292680): serine/threonine-protein kinase mTOR [K07203; EC 2.7.11.1]
Fgfr3 (110293909): fibroblast growth factor receptor 3 isoform X8 [K05094; EC 2.7.10.1]
Akt3 (110294471): RAC-gamma serine/threonine-protein kinase isoform X1 [K04456; EC 2.7.11.1]
Flt3 (110294537): receptor-type tyrosine-protein kinase FLT3 [K05092; EC 2.7.10.1]
110294683: glucose-6-phosphate 1-dehydrogenase 2 [K00036; EC 1.1.1.49, 1.1.1.363]
Kit (110294693): mast/stem cell growth factor receptor Kit isoform X1 [K05091; EC 2.7.10.1]
Pdgfra (110295292): platelet-derived growth factor receptor alpha [K04363; EC 2.7.10.1]
Idh1 (110295345): isocitrate dehydrogenase [NADP] cytoplasmic [K00031; EC 1.1.1.42]
Ret (110295751): proto-oncogene tyrosine-protein kinase receptor Ret [K05126; EC 2.7.10.1]
Met (110295947): hepatocyte growth factor receptor isoform X2 [K05099; EC 2.7.10.1]
Ldhb (110296028): L-lactate dehydrogenase B chain [K00016; EC 1.1.1.27]
110296103: LOW QUALITY PROTEIN: L-lactate dehydrogenase A chain-like [K00016; EC 1.1.1.27]
Kras (110296194): GTPase KRas isoform X1 [K07827]
Hk2 (110296267): hexokinase-2 isoform X1 [K00844; EC 2.7.1.1]
Tigar (110296700): fructose-2,6-bisphosphatase TIGAR [K14634; EC 3.1.3.46]
Raf1 (110296919): RAF proto-oncogene serine/threonine-protein kinase isoform X1 [K04366; EC 2.7.11.1]
Slc1a5 (110297287): neutral amino acid transporter B(0) [K05616]
Hras (110297313): GTPase HRas isoform X2 [K02833]
110297508: L-lactate dehydrogenase A chain-like [K00016; EC 1.1.1.27]
110297509: L-lactate dehydrogenase C chain [K00016; EC 1.1.1.27]
Sirt3 (110297529): NAD-dependent protein deacetylase sirtuin-3, mitochondrial isoform X1 [K11413; EC 2.3.1.286]
Idh2 (110297563): isocitrate dehydrogenase [NADP], mitochondrial [K00031; EC 1.1.1.42]
Akt2 (110297609): RAC-beta serine/threonine-protein kinase [K04456; EC 2.7.11.1]
Ntrk3 (110297619): NT-3 growth factor receptor isoform X5 [K05101; EC 2.7.10.1]
Mapk3 (110297836): mitogen-activated protein kinase 3 [K04371; EC 2.7.11.24]
Fgfr2 (110299396): fibroblast growth factor receptor 2 isoform X1 [K05093; EC 2.7.10.1]
Fgfr1 (110299550): fibroblast growth factor receptor 1 isoform X2 [K04362; EC 2.7.10.1]
Slc7a5 (110299835): large neutral amino acids transporter small subunit 1 [K13780]
Pik3r2 (110299855): phosphatidylinositol 3-kinase regulatory subunit beta isoform X1 [K02649]
Pkm (110301002): pyruvate kinase PKM isoform X2 [K00873; EC 2.7.1.40]
Pik3cb (110301355): phosphatidylinositol 4,5-bisphosphate 3-kinase catalytic subunit beta isoform [K00922; EC 2.7.1.153]
Map2k1 (110301502): dual specificity mitogen-activated protein kinase kinase 1 [K04368; EC 2.7.12.2]
Hk1 (110302692): hexokinase-1 [K00844; EC 2.7.1.1]
Pfkl (110302996): ATP-dependent 6-phosphofructokinase, liver type [K00850; EC 2.7.1.11]
Map2k2 (110303196): dual specificity mitogen-activated protein kinase kinase 2 isoform X1 [K04369; EC 2.7.12.2]
Sirt6 (110303259): NAD-dependent protein deacetylase sirtuin-6 isoform X2 [K11416; EC 2.3.1.286]
Hkdc1 (110303354): putative hexokinase HKDC1 [K00844; EC 2.7.1.1]
Gls2 (110304085): glutaminase liver isoform, mitochondrial isoform X1 [K01425; EC 3.5.1.2]
Egfr (110304228): epidermal growth factor receptor isoform X1 [K04361; EC 2.7.10.1]
Erbb2 (110304771): receptor tyrosine-protein kinase erbB-2 [K05083; EC 2.7.10.1]
Gck (110305090): glucokinase isoform X1 [K12407; EC 2.7.1.2]
Tp53 (110305297): cellular tumor antigen p53 isoform X1 [K04451]
Pgam2 (110305623): phosphoglycerate mutase 2 [K01834; EC 5.4.2.11]
Slc16a3 (110306105): monocarboxylate transporter 4 isoform X1 [K08180]
Hif1a (110306746): hypoxia-inducible factor 1-alpha isoform X5 [K08268]
Akt1 (110307022): RAC-alpha serine/threonine-protein kinase isoform X1 [K04456; EC 2.7.11.1]
Hk3 (110307543): hexokinase-3 isoform X1 [K00844; EC 2.7.1.1]
Pfkp (110307877): ATP-dependent 6-phosphofructokinase, platelet type isoform X1 [K00850; EC 2.7.1.11]
Pik3r1 (110308009): phosphatidylinositol 3-kinase regulatory subunit alpha isoform X1 [K02649]
Pdhb (110309029): pyruvate dehydrogenase E1 component subunit beta, mitochondrial [K00162; EC 1.2.4.1]
Sco2 (110310005): protein SCO2 [K23755]
Myc (110310583): myc proto-oncogene protein [K04377]
Pfkm (110310722): ATP-dependent 6-phosphofructokinase, muscle type isoform X2 [K00850; EC 2.7.1.11]
Mapk1 (110311382): mitogen-activated protein kinase 1 [K04371; EC 2.7.11.24]
Pdk1 (110312693): pyruvate dehydrogenase (acetyl-transferring) kinase isozyme 1, mitochondrial [K12077; EC 2.7.11.2]

[Compounds on the reference map, across all species]
Pyruvate; Acetyl-CoA; L-Glutamate; 2-Oxoglutarate; D-Glucose; Oxaloacetate; Glycine; L-Alanine; Succinate; L-Aspartate; L-Arginine; L-Glutamine; L-Serine; L-Methionine; Phosphoenolpyruvate; L-Tryptophan; L-Phenylalanine; L-Tyrosine; D-Fructose 6-phosphate; D-Glucose 6-phosphate; L-Cysteine; Fumarate; L-Leucine; L-Histidine; L-Proline; (S)-Malate; L-Asparagine; Citrate; L-Valine; (S)-Lactate; 3-Phospho-D-glycerate; Isocitrate; D-Fructose 1,6-bisphosphate; L-Isoleucine; 2-Phospho-D-glycerate; beta-D-Fructose 2,6-bisphosphate; Superoxide

[Related pathways]
Glycolysis / Gluconeogenesis; Citrate cycle (TCA cycle); Pentose phosphate pathway; Oxidative phosphorylation; Alanine, aspartate and glutamate metabolism; Glycine, serine and threonine metabolism; Arginine and proline metabolism; Fatty acid metabolism; MAPK signaling pathway; HIF-1 signaling pathway; mTOR signaling pathway; PI3K-Akt signaling pathway
